# Biosynthesis of unsaturated fatty acids - Mycolicibacillus koreensis
KEGG pathway mkr01040
Organism: Mycolicibacillus koreensis (Prokaryotes > Bacteria > Actinomycetota > Mycolicibacillus)
Projected from a reference pathway through KEGG orthologs, so not all of it need apply to this organism.
Class: Metabolism > Lipid metabolism

[Reactions]
(6Z,9Z,12Z,15Z,18Z,21Z)-Tetracosahexaenoyl-CoA => (2E,6Z,9Z,12Z,15Z,18Z,21Z)-Tetracosaheptaenoyl-CoA. (6Z,9Z,12Z,15Z,18Z,21Z)-Tetracosahexaenoyl-CoA + Oxygen <=> (2E,6Z,9Z,12Z,15Z,18Z,21Z)-Tetracosaheptaenoyl-CoA + Hydrogen peroxide (R07934, EC 1.3.3.6). Catalysed by acyl-CoA oxidase: MKOR_04140.
(6Z,9Z,12Z,15Z,18Z)-Tetracosapentaenoyl-CoA => (2E,6Z,9Z,12Z,15Z,18Z)-Tetracosahexaenoyl-CoA. (6Z,9Z,12Z,15Z,18Z)-Tetracosapentaenoyl-CoA + Oxygen <=> (2E,6Z,9Z,12Z,15Z,18Z)-Tetracosahexaenoyl-CoA + Hydrogen peroxide (R07950, EC 1.3.3.6). Catalysed by acyl-CoA oxidase: MKOR_04140.
Palmitoyl-CoA => Hexadecanoic acid. Palmitoyl-CoA + H2O <=> CoA + Hexadecanoic acid (R01274, EC 3.1.2.20). Catalysed by acyl-CoA thioesterase II: MKOR_08750, tesB2 (MKOR_11450), MKOR_23760, MKOR_29910.
Octadecanoyl-[acyl-carrier protein] => Oleoyl-[acyl-carrier protein]. Octadecanoyl-[acyl-carrier protein] + 2 Reduced ferredoxin + Oxygen + 2 H+ <=> Oleoyl-[acyl-carrier protein] + 2 Oxidized ferredoxin + 2 H2O (R03370, EC 1.14.19.2). Catalysed by acyl-[acyl-carrier protein] desaturase: desA1 (MKOR_37580), MKOR_40660; acyl-[acyl-carrier protein] desaturase: desA2 (MKOR_40340).
Links Stearoyl-CoA and Oleoyl-CoA. Stearoyl-CoA + NADPH + H+ + Oxygen <=> Oleoyl-CoA + NADP+ + 2 H2O (R12048, EC 1.14.19.-). Catalysed by NADPH-dependent stearoyl-CoA 9-desaturase: desA3 (MKOR_19890), MKOR_23660, MKOR_29770; stearoyl-CoA 9-desaturase NADPH oxidoreductase: MKOR_19900, MKOR_29780.
